A KEGG organism pathway
Organism: Asterias amurensis (Northern Pacific seastar) (Eukaryotes > Animals > other Deuterostomes > Echinoderms)
Projected from a reference pathway through KEGG orthologs, so not all of it need apply to this organism.
Only part of this genome's gene assignments is listed here.

## Interactions and regulation (reference wiring, genes placed by orthology)
  139953713 [VAMP2] activates 139939194 [STX1A].
  139948209 [VAMP4] activates 139939194 [STX1A].
  139948209 [VAMP4] activates the complex of 139934963 [STX16] + 139947852 [STX6] + 139953113 [VTI1].
  139941212 [YKT6] activates 139953113 [VTI1].
  139942886 [BET1] activates the complex of 139948022 [SEC22] + 139939911 [GOSR2] + 139946874 [STX5].
  139948022 [SEC22] activates the complex of 139940730 [SEC20] + 139941565 [USE1] + 139940309 [STX18].

## Genes
  139939194: syntaxin 1A [K04560]
  139934963: syntaxin 16 [K08489]
  139946874: syntaxin 5 [K08490]
  139939726: syntaxin 17 [K08491]
  139940309: syntaxin 18 [K08492]
  139953113: vesicle transport through interaction with t-SNAREs homolog 1A-like isoform X1 [K08493]
  139938312: Golgi SNAP receptor complex member 1 [K08495]
  139939911: Golgi SNAP receptor complex member 2 [K08496]
  139940730: protein transport protein SEC20 [K08497]
  139947852: syntaxin 6 [K08498]
  139942886: BET1-like protein [K08504]
  139941565: unconventional SNARE in the endoplasmic reticulum protein 1 [K08507]
  139939166: synaptosomal-associated protein 29 [K08509]
  139948209: vesicle-associated membrane protein 4 [K08513]
  139941212: synaptobrevin homolog YKT6 [K08516]
  139948022: vesicle transport protein SEC22 [K08517]
  139953713: vesicle-associated membrane protein 2 [K13504]

This pathway is SNARE interactions in vesicular transport - Asterias amurensis (Northern Pacific seastar).
KEGG pathway aamu04130
Class: Genetic Information Processing > Folding, sorting and degradation
